MapMan bin: Protein homeostasis > ubiquitin-proteasome system > N-degron pathways > Pro/N-degron pathway > GID ubiquitination complex
Species: Chenopodium quinoa
Database: MapMan bin assignment (PLAZA 5.0)
Identifier: 19.2.1.3.1
Parent bin: Protein homeostasis > ubiquitin-proteasome system > N-degron pathways > Pro/N-degron pathway
Child terms with annotated genes: Protein homeostasis > ubiquitin-proteasome system > N-degron pathways > Pro/N-degron pathway > GID ubiquitination complex > component RanBPM/GID1 (2); Protein homeostasis > ubiquitin-proteasome system > N-degron pathways > Pro/N-degron pathway > GID ubiquitination complex > ubiquitin ligase component GID2 (4); Protein homeostasis > ubiquitin-proteasome system > N-degron pathways > Pro/N-degron pathway > GID ubiquitination complex > ubiquitin-conjugating component GID3 (9); Protein homeostasis > ubiquitin-proteasome system > N-degron pathways > Pro/N-degron pathway > GID ubiquitination complex > N-recognin component GID4/GID10 (2); Protein homeostasis > ubiquitin-proteasome system > N-degron pathways > Pro/N-degron pathway > GID ubiquitination complex > component GID5 (2); Protein homeostasis > ubiquitin-proteasome system > N-degron pathways > Pro/N-degron pathway > GID ubiquitination complex > deubiquitinase component (GID6/UBP14) (2); Protein homeostasis > ubiquitin-proteasome system > N-degron pathways > Pro/N-degron pathway > GID ubiquitination complex > component GID7 (5); Protein homeostasis > ubiquitin-proteasome system > N-degron pathways > Pro/N-degron pathway > GID ubiquitination complex > component GID8 (2); Protein homeostasis > ubiquitin-proteasome system > N-degron pathways > Pro/N-degron pathway > GID ubiquitination complex > component GID9 (3)

Protein homeostasis > ubiquitin-proteasome system > N-degron pathways > Pro/N-degron pathway > GID ubiquitination complex > component RanBPM/GID1 (2):
- LOC110713950 (ran-binding protein 10-like)
- LOC110725205 (ran-binding protein 10-like)

Protein homeostasis > ubiquitin-proteasome system > N-degron pathways > Pro/N-degron pathway > GID ubiquitination complex > ubiquitin ligase component GID2 (4):
- AUR62021502
- AUR62010991
- LOC110740034 (protein RMD5 homolog A-like)
- AUR62030913

Protein homeostasis > ubiquitin-proteasome system > N-degron pathways > Pro/N-degron pathway > GID ubiquitination complex > ubiquitin-conjugating component GID3 (9):
- AUR62008246
- AUR62010709
- AUR62022586
- AUR62030998
- AUR62030999
- LOC110692741 (ubiquitin-conjugating enzyme E2 4-like)
- LOC110700423 (ubiquitin-conjugating enzyme E2-23 kDa-like)
- LOC110702402 (ubiquitin-conjugating enzyme E2 5-like)
- LOC110714037 (ubiquitin-conjugating enzyme E2 4-like)

Protein homeostasis > ubiquitin-proteasome system > N-degron pathways > Pro/N-degron pathway > GID ubiquitination complex > N-recognin component GID4/GID10 (2):
- AUR62042382
- AUR62043523

Protein homeostasis > ubiquitin-proteasome system > N-degron pathways > Pro/N-degron pathway > GID ubiquitination complex > component GID5 (2):
AUR62019301, LOC110736218

Protein homeostasis > ubiquitin-proteasome system > N-degron pathways > Pro/N-degron pathway > GID ubiquitination complex > deubiquitinase component (GID6/UBP14) (2):
LOC110684501 LOC110693180

Protein homeostasis > ubiquitin-proteasome system > N-degron pathways > Pro/N-degron pathway > GID ubiquitination complex > component GID7 (5):
LOC110689680, LOC110728045, AUR62017839, LOC110702144, LOC110681937

Protein homeostasis > ubiquitin-proteasome system > N-degron pathways > Pro/N-degron pathway > GID ubiquitination complex > component GID8 (2):
- LOC110693564 (glucose-induced degradation protein 8 homolog)
- LOC110706839 (glucose-induced degradation protein 8 homolog)

Protein homeostasis > ubiquitin-proteasome system > N-degron pathways > Pro/N-degron pathway > GID ubiquitination complex > component GID9 (3):
LOC110689806 LOC110732192 LOC110732887
